A KEGG organism pathway
Organism: Acetobacter orientalis (Prokaryotes > Bacteria > Alphaproteobacteria > Acetobacter)
The steps and any description are KEGG's general ones. This genome's genes are matched to them by orthology.

## Reactions
- trans-Cinnamate => cis-3-(3-Carboxyethenyl)-3,5-cyclohexadiene-1,2-diol. trans-Cinnamate + Oxygen + NADH + H+ <=> cis-3-(3-Carboxyethenyl)-3,5-cyclohexadiene-1,2-diol + NAD+ (R06783, EC 1.14.12.19). Catalysed by 3-phenylpropionate/trans-cinnamate dioxygenase ferredoxin reductase component: AcetOri_orf04230.
- Phenylpropanoate => cis-3-(Carboxy-ethyl)-3,5-cyclo-hexadiene-1,2-diol. Phenylpropanoate + Oxygen + NADH + H+ <=> cis-3-(Carboxy-ethyl)-3,5-cyclo-hexadiene-1,2-diol + NAD+ (R06782, EC 1.14.12.19). Catalysed by 3-phenylpropionate/trans-cinnamate dioxygenase ferredoxin reductase component: AcetOri_orf04230.
- Phenylpyruvate <=> L-Phenylalanine. L-Phenylalanine + 2-Oxoglutarate <=> Phenylpyruvate + L-Glutamate (R00694, EC 2.6.1.1, 2.6.1.9). Catalysed by aspartate aminotransferase: AcetOri_orf04558, AcetOri_orf04562; histidinol-phosphate aminotransferase: AcetOri_orf01931.
- D-Phenylalanine => Phenylpyruvate. D-Phenylalanine + H2O + Quinone <=> Phenylpyruvate + Ammonia + Hydroquinone (R01374, EC 1.4.5.1). Catalysed by D-amino-acid dehydrogenase: AcetOri_orf02677, AcetOri_orf04355.
- D-Phenylalanine <=> Phenylpyruvate. D-Phenylalanine + 2-Oxoglutarate <=> Phenylpyruvate + D-Glutamate (R01582, EC 2.6.1.21). Catalysed by D-alanine transaminase: AcetOri_orf03697.
- L-Phenylalanine => Phenethylamine. L-Phenylalanine <=> Phenethylamine + CO2 (R00699, EC 4.1.1.28). Catalysed by aromatic-L-amino-acid/L-tryptophan decarboxylase: AcetOri_orf00274.
- Phenethylamine <=> Phenylacetaldehyde. Phenethylamine + Oxygen + H2O <=> Phenylacetaldehyde + Ammonia + Hydrogen peroxide (R02613, EC 1.4.3.4). Catalysed by monoamine oxidase: AcetOri_orf02412.

## Compounds on the reference map, across all species
Pyruvate; Acetyl-CoA; Succinate; L-Phenylalanine; L-Tyrosine; Acetaldehyde; Succinyl-CoA; Fumarate; Phenylpyruvate; trans-Cinnamate; Benzoyl-CoA; Phenylacetyl-CoA; 2-Hydroxy-2,4-pentadienoate; Phenylacetaldehyde; 4-Hydroxyphenylacetate; 3-(2-Hydroxyphenyl)propanoate; trans-2-Hydroxycinnamate; alpha-Oxo-benzeneacetic acid; 3-Oxoadipyl-CoA; D-Phenylalanine; 2-Phenylacetamide; 2-Hydroxy-3-phenylpropenoate; N-Acetyl-L-phenylalanine; 4-Hydroxy-2-oxopentanoate; 3-(2,3-Dihydroxyphenyl)propanoate; Phenylacetylglutamine; 2-Hydroxy-6-oxonona-2,4-diene-1,9-dioate; Phenethylamine; 3-Hydroxyphenylacetate; Phenylacetylglycine; Phenyllactate; Phenylpropanoate; 2-Hydroxyphenylacetate; Phenylethyl alcohol; 2,6-Dihydroxyphenylacetate; Phenylacetic acid; 3-(3-Hydroxyphenyl)propanoic acid; cis-3-(Carboxy-ethyl)-3,5-cyclo-hexadiene-1,2-diol; trans-3-Hydroxycinnamate; cis-3-(3-Carboxyethenyl)-3,5-cyclohexadiene-1,2-diol; trans-2,3-Dihydroxycinnamate; 2-Hydroxy-6-ketononatrienedioate; 5-Carboxy-2-pentenoyl-CoA; (3S)-3-Hydroxyadipyl-CoA; Phenylglyoxylyl-CoA; 3-Oxo-5,6-dehydrosuberyl-CoA; 3-Oxo-5,6-dehydrosuberyl-CoA semialdehyde; 2-Oxepin-2(3H)-ylideneacetyl-CoA; 2-(1,2-Epoxy-1,2-dihydrophenyl)acetyl-CoA; Polyporic acid; Ascocorynin

The pathway described above: Phenylalanine metabolism - Acetobacter orientalis
KEGG pathway aot00360
Class: Metabolism > Amino acid metabolism

## Related pathways
- Glycolysis / Gluconeogenesis; Citrate cycle (TCA cycle); Tyrosine metabolism; Phenylalanine, tyrosine and tryptophan biosynthesis
